glyoxylate cycle in Fistulifera solaris
Subsystem of phaeogem Fistulifera solaris, a genome-scale metabolic model of Fistulifera solaris. It holds 4 reactions and 17 genes.

1. isocitrate lyase (ISOCIT-CLEAV-RXN)
   D-threo-isocitrate <-> glyoxylate + succinate  (cytosol)
   Genes: (FisN_20Hh224 and FisN_20Lh224) or (FisN_17Hh046 and FisN_17Lh046) or (FisN_9Hh267 and FisN_9Lh267 and FisN_22Hh128 and FisN_22Lh128) or (FisN_12Lh336 and FisN_12Hh336) or (FisN_4Lu588)

2. L-Malate glyoxylate-lyase (CoA-acetylating) (MALSYN-RXN)
   acetyl-CoA + H2O + glyoxylate -> H+ + (S)-malate + CoA  (cytosol)
   Genes: FisN_20Hh224 and FisN_20Lh224

3. malate dehydrogenase (MALATE-DEH-RXN)
   (S)-malate + NAD+ <-> oxaloacetate + NADH + H+  (cytosol)
   Genes: (FisN_17Hh116 and FisN_17Lh116) or (FisN_17Hh106 and FisN_17Lh106)

4. citrate synthase (CITSYN-RXN)
   acetyl-CoA + H2O + oxaloacetate -> citrate + CoA + H+  (cytosol)
   Genes: FisN_16Hh174 and FisN_16Lh174

Genes: FisN_16Hh174, FisN_16Lh174, FisN_20Hh224, FisN_20Lh224, FisN_17Hh046, FisN_17Lh046, FisN_9Hh267, FisN_9Lh267, FisN_22Hh128, FisN_22Lh128, FisN_12Lh336, FisN_12Hh336, FisN_4Lu588, FisN_17Hh116, FisN_17Lh116, FisN_17Hh106, FisN_17Lh106